Lanosterol biosynthesis in Lachancea quebecensis

Class: Terpene metabolism. Proteins placed by automatic annotation (unreviewed entries).

Sub-pathway: lanosterol from farnesyl diphosphate
Step 1 of 3: squalene synthase (EC 2.5.1.21). Genes: LAQU0_S04e10462g (A0A0N7MLG2)
  2 (2E,6E)-farnesyl diphosphate + NADH + H(+) = squalene + 2 diphosphate + NAD(+) [RHEA:32299]
  2 (2E,6E)-farnesyl diphosphate + NADPH + H(+) = squalene + 2 diphosphate + NADP(+) [RHEA:32295]
Step 2 of 3: squalene monooxygenase (EC 1.14.14.17). Genes: LAQU0_S05e01068g (A0A0P1KQ98)
  squalene + reduced [NADPH--hemoprotein reductase] + O2 = (S)-2,3-epoxysqualene + oxidized [NADPH--hemoprotein reductase] + H2O + H(+) [RHEA:25282]
